Organism: Fontimonas thermophila. Proteins placed by automatic annotation (unreviewed entries).

Sub-pathway: phenylpyruvate from prephenate
Step 1 of 1: prephenate dehydratase (EC 4.2.1.51); chorismate mutase (EC 5.4.99.5). Genes: SAMN04488120_10274 (A0A1I2HQ38)
  prephenate + H(+) = 3-phenylpyruvate + CO2 + H2O [RHEA:21648]
  chorismate = prephenate [RHEA:13897]

Pathway: L-phenylalanine biosynthesis (amino-acid biosynthesis) in Fontimonas thermophila.
